Adenosylcobalamin biosynthesis in Candidatus Erwinia dacicola

Class: Cofactor biosynthesis. Proteins placed by automatic annotation (unreviewed entries).

Sub-pathway: precorrin-2 from uroporphyrinogen III
Step 1 of 1: uroporphyrinogen-III C-methyltransferase (EC 2.1.1.107); precorrin-2 dehydrogenase (EC 1.3.1.76); sirohydrochlorin ferrochelatase (EC 4.99.1.4). Genes: cobA (ACZ87_01814, A0A1E7Z4F2)
  uroporphyrinogen III + 2 S-adenosyl-L-methionine = precorrin-2 + 2 S-adenosyl-L-homocysteine + H(+) [RHEA:32459]
  precorrin-2 + NAD(+) = sirohydrochlorin + NADH + 2 H(+) [RHEA:15613]
  siroheme + 2 H(+) = sirohydrochlorin + Fe(2+) [RHEA:24360]
